Organism: Photorhabdus cinerea. Proteins placed by automatic annotation (unreviewed entries).

Sub-pathway: 5-aminolevulinate from L-glutamyl-tRNA(Glu)
Step 1 of 2: glutamyl-tRNA reductase (EC 1.2.1.70). Genes: hemA (C5469_02155, A0A7X5QB09)
  (S)-4-amino-5-oxopentanoate + tRNA(Glu) + NADP(+) = L-glutamyl-tRNA(Glu) + NADPH + H(+) [RHEA:12344]
Step 2 of 2: glutamate-1-semialdehyde 2,1-aminomutase (EC 5.4.3.8). Genes: hemL (C5469_00040, A0A7X5QA62)
  (S)-4-amino-5-oxopentanoate = 5-aminolevulinate [RHEA:14265]

Sub-pathway: coproporphyrinogen-III from 5-aminolevulinate
Step 1 of 4: porphobilinogen synthase (EC 4.2.1.24). Genes: C5469_15460 (A0A7X5QFX7)
  2 5-aminolevulinate = porphobilinogen + 2 H2O + H(+) [RHEA:24064]
Step 2 of 4: hydroxymethylbilane synthase (EC 2.5.1.61). Genes: hemC (C5469_08915, A0A7X5QD73)
  4 porphobilinogen + H2O = hydroxymethylbilane + 4 NH4(+) [RHEA:13185]
Step 3 of 4: uroporphyrinogen-III synthase (EC 4.2.1.75). Genes: C5469_08920 (A0A7X5QDP4)
  hydroxymethylbilane = uroporphyrinogen III + H2O [RHEA:18965]
Step 4 of 4: uroporphyrinogen decarboxylase (EC 4.1.1.37). Genes: hemE (C5469_17725, A0A7X5QGF4)
  uroporphyrinogen III + 4 H(+) = coproporphyrinogen III + 4 CO2 [RHEA:19865]

Sub-pathway: protoporphyrinogen-IX from coproporphyrinogen-III (AdoMet route)
Step 1 of 1: coproporphyrinogen dehydrogenase (EC 1.3.98.3). Genes: hemN (C5469_19625, A0A7X5QH56)
  coproporphyrinogen III + 2 S-adenosyl-L-methionine = protoporphyrinogen IX + 2 5'-deoxyadenosine + 2 L-methionine + 2 CO2 [RHEA:15425]

Sub-pathway: protoporphyrinogen-IX from coproporphyrinogen-III (O2 route)
Step 1 of 1: coproporphyrinogen oxidase (EC 1.3.3.3). Genes: hemF (C5469_14655, A0A7X5QF70)
  coproporphyrinogen III + O2 + 2 H(+) = protoporphyrinogen IX + 2 CO2 + 2 H2O [RHEA:18257]

Sub-pathway: protoporphyrin-IX from protoporphyrinogen-IX
Step 1 of 1: protoporphyrinogen IX dehydrogenase (quinone) (EC 1.3.5.3). Genes: hemG (C5469_15415, A0A7X5TH51)
  protoporphyrinogen IX + 3 a ubiquinone = protoporphyrin IX + 3 a ubiquinol [RHEA:63936]
  protoporphyrinogen IX + 3 a menaquinone = protoporphyrin IX + 3 a menaquinol [RHEA:27409]
  protoporphyrinogen IX + 3 a quinone = protoporphyrin IX + 3 a quinol [RHEA:65032]

Pathway: protoporphyrin-IX biosynthesis (porphyrin-containing compound metabolism) in Photorhabdus cinerea.
